MapMan bin: Protein homeostasis > ubiquitin-proteasome system > N-degron pathways > Arg/N-degron pathway > N-terminal modification > cysteine oxidase (PCO)
Species: Zoysia japonica ssp. nagirizaki
Database: MapMan bin assignment (PLAZA 5.0)
Identifier: 19.2.1.2.1.1
Parent bin: Protein homeostasis > ubiquitin-proteasome system > N-degron pathways > Arg/N-degron pathway > N-terminal modification

Genes assigned to this bin (10):
Zjn_sc00005.1.g03960.1.sm.mk, Zjn_sc00105.1.g00610.1.sm.mkhc, Zjn_sc00156.1.g00030.1.am.mk, Zjn_sc00480.1.g00010.1.sm.mk, Zjn_sc00019.1.g03710.1.sm.mkhc, Zjn_sc00106.1.g00600.1.am.mk, Zjn_sc00019.1.g03700.1.sm.mk, Zjn_sc00027.1.g00220.1.sm.mkhc, Zjn_sc00015.1.g04200.1.am.mk, Zjn_sc00107.1.g01560.1.sm.mkhc
